Lysine biosynthesis in Paludicola MB14-C6

Genome GCF_030908625.1 (Clostridia); 8 of 12 orthologous groups present.

- MetL1, Aspartate kinase (COG0527; EC 2.7.2.4): RBG61_RS02830 (WP_307945533.1, 405 aa), RBG61_RS13880 (WP_307944471.1, 154 aa)
- Asd, Aspartate-semialdehyde dehydrogenase (COG0136; EC 1.2.1.11): RBG61_RS13860 (WP_307944464.1, 360 aa)
- DapA, 4-hydroxy-tetrahydrodipicolinate synthase (COG0329; EC 4.3.3.7): RBG61_RS04190 (WP_307946064.1, 225 aa), RBG61_RS13865 (WP_307944466.1, 295 aa)
- DapB, 4-hydroxy-tetrahydrodipicolinate reductase (COG0289; EC 1.17.1.8): RBG61_RS13870 (WP_307944468.1, 249 aa)
- DapF, Diaminopimelate epimerase (COG0253; EC 5.1.1.7): RBG61_RS00770 (WP_307944692.1, 285 aa)
- LysA, Diaminopimelate decarboxylase (COG0019; EC 4.1.1.20): RBG61_RS05455 (WP_307946503.1, 436 aa), RBG61_RS06950 (WP_307947110.1, 384 aa)
- ARO8, 2-aminoadipate aminotransferase (COG1167; EC 2.6.1.39): RBG61_RS04860 (WP_307946270.1, 395 aa), RBG61_RS10930 (WP_307943384.1, 425 aa)
- Saccharopine reductase, EC 1.5.1.10 (COG1748): RBG61_RS06945 (WP_307947109.1, 399 aa), RBG61_RS12545 (WP_307944039.1, 298 aa)
Not found in this genome: DapD (COG2171), AbgB (COG1473), LysX (COG0189), Lys2b (COG3320)
